phaeogem Pylaiella littoralis: L-lysine biosynthesis III
Organism: Pylaiella littoralis
6 reactions and 10 genes.

1. L-Aspartate-4-semialdehyde:NADP+ oxidoreductase (phosphorylating)
   L-aspartate 4-semialdehyde + phosphate + NADP+ ⇌ L-aspartyl-4-phosphate + NADPH + H+  (cytosol)
   Genes: P_littoralis_Contig624_30_2

2. ATP:L-aspartate 4-phosphotransferase
   L-aspartate + ATP → L-aspartyl-4-phosphate + ADP  (cytosol)
   Genes: (P_littoralis_Contig201_80_3) or (P_littoralis_Contig376_36_3)

3. meso-2,6-Diaminoheptanedioate carboxy-lyase
   meso-diaminopimelate + H+ → L-lysine + CO2  (cytosol)
   Genes: (P_littoralis_Contig771_23_2) or (P_littoralis_Contig22_9_2)

4. L-Aspartate-4-semialdehyde hydro-lyase (adding pyruvate and
   pyruvate + L-aspartate 4-semialdehyde → (2S,4S)-4-hydroxy-2,3,4,5-tetrahydrodipicolinate + H2O + H+  (cytosol)
   Genes: (P_littoralis_Contig44_30_2) or (P_littoralis_Contig353_9_2) or (P_littoralis_Contig526_67_1)

5. RXN-14014
   (2S,4S)-4-hydroxy-2,3,4,5-tetrahydrodipicolinate + NAD(P)H + H+ → (S)-2,3,4,5-tetrahydrodipicolinate + NAD(P)+ + H2O  (cytosol)
   Genes: (P_littoralis_Contig26_21_2) or (P_littoralis_Contig1631_4_1)

6. rxn03012
   H+ + (S)-2,3,4,5-tetrahydrodipicolinate + H2O ⇌ L-α-amino-ε-keto-pimelate  (cytosol)

Genes: P_littoralis_Contig624_30_2, P_littoralis_Contig201_80_3, P_littoralis_Contig376_36_3, P_littoralis_Contig771_23_2, P_littoralis_Contig22_9_2, P_littoralis_Contig44_30_2, P_littoralis_Contig353_9_2, P_littoralis_Contig526_67_1, P_littoralis_Contig26_21_2, P_littoralis_Contig1631_4_1